Organism: Amborella trichopoda
Source: MapMan bin assignment (PLAZA 5.0)

Scaffold component GANP/SAC3 (3):
ATR0681G328 ATR0782G079 ATR0626G271

Component PCID2/Thp1 (2):
ATR0026G010 ATR0026G021

Centrin component (1):
ATR1102G007

Component DSS1/Sem1 (1):
ATR0752G058

MapMan bin: RNA processing > messenger ribonucleoparticle (mRNP) export > TREX-2 mRNP trafficking complex
Identifier: 16.10.2
Parent bin: RNA processing > messenger ribonucleoparticle (mRNP) export
Child terms with annotated genes: RNA processing > messenger ribonucleoparticle (mRNP) export > TREX-2 mRNP trafficking complex > scaffold component GANP/SAC3 (3); RNA processing > messenger ribonucleoparticle (mRNP) export > TREX-2 mRNP trafficking complex > component PCID2/Thp1 (2); RNA processing > messenger ribonucleoparticle (mRNP) export > TREX-2 mRNP trafficking complex > centrin component CEN1/2 (1); RNA processing > messenger ribonucleoparticle (mRNP) export > TREX-2 mRNP trafficking complex > component DSS1/Sem1 (1)
